Carbohydrate-active enzymes of one genome, by CAZy family (locus or protein name [GenBank protein]).
Glycoside Hydrolases (GH) in 43 proteins; GlycosylTransferases (GT) in 34 proteins; Polysaccharide Lyases (PL) in 2 proteins; Carbohydrate Esterases (CE) in 6 proteins; Carbohydrate-Binding Modules (CBM) in 12 proteins

GH3
  HI796_13435 [QKM24034.1]
  HI796_12025 (NagZ) [QKM23779.1]
GH5
  HI796_17740 [QKM25011.1]
GH6+CBM2
  HI796_19625 [QKM26325.1]
GH13
  HI796_18095 (TreY) [QKM25068.1]
  HI796_18120 (TreS) [QKM25073.1]
GH15
  HI796_09920 [QKM23409.1]
GH18+CBM5
  HI796_18295 [QKM25102.1]
GH23
  HI796_06210 [QKM22746.1]
  HI796_16720 [QKM24910.1]
  HI796_12495 [QKM23869.1]
  HI796_03815 [QKM22299.1]
  HI796_13745 [QKM24090.1]
GH23+CBM50
  HI796_08215 [QKM23105.1]
GH24
  HI796_01665 [QKM21930.1]
  HI796_12920 [QKM23943.1]
GH28
  HI796_20875 [QKM25555.1]
  HI796_21115 [QKM25594.1]
  HI796_09305 [QKM24820.1]
GH31
  HI796_11940 [QKM23766.1]
GH32
  HI796_23345 [QKM25973.1]
GH37
  HI796_18305 (TreA) [QKM25104.1]
GH73
  HI796_18665 (FlgJ) [QKM25168.1]
GH77
  HI796_18100 (MalQ) [QKM25069.1]
GH102
  HI796_03480 [QKM22243.1]
GH103
  HI796_12720 (MltB) [QKM23909.1]
  HI796_23125 [QKM25935.1]
GH135
  HI796_17295 [QKM24939.1]
GH166+CE21
  HI796_01885 [QKM21961.1]
  HI796_06285 [QKM22759.1]
GH186
  HI796_02280 [QKM22029.1]
  HI796_03315 [QKM22211.1]
  HI796_18230 [QKM25093.1]
GH191
  HI796_06440 [QKM24790.1]
GHnc
  HI796_03375 [QKM22223.1]
  HI796_20915 [QKM26340.1]
  HI796_09430 (MltG) [QKM23323.1]
GHnc+GH13
  HI796_18125 [QKM25074.1]
GT2
  HI796_15330 [QKM24370.1]
  HI796_06650 [QKM22827.1]
  HI796_13865 [QKM24876.1]
  HI796_18355 (PgaC) [QKM25111.1]
  HI796_18850 [QKM25202.1]
  HI796_06655 [QKM22828.1]
  HI796_10665 [QKM23543.1]
  HI796_06660 [QKM22829.1]
  HI796_03310 (MdoH) [QKM22210.1]
  HI796_13855 [QKM24109.1]
  HI796_18745 [QKM26309.1]
GT4
  HI796_21910 [QKM25724.1]
  HI796_07265 [QKM24802.1]
  HI796_21890 [QKM25720.1]
  HI796_06310 (PelF) [QKM22764.1]
GT5
  HI796_18130 (GlgA) [QKM25075.1]
GT9
  HI796_13835 (WaaC) [QKM24106.1]
  HI796_14645 (WaaF) [QKM24245.1]
  HI796_19900 (WaaC) [QKM25376.1]
GT19
  HI796_10130 (LpxB) [QKM23443.1]
GT20
  HI796_22420 (OtsA) [QKM25809.1]
  HI796_20385 (OtsA) [QKM25464.1]
GT28
  HI796_03665 (MurG) [QKM22274.1]
GT30
  HI796_13830 [QKM24105.1]
GT32
  HI796_18855 [QKM25203.1]
GT51
  HI796_04010 (MtgA) [QKM22335.1]
  HI796_02730 [QKM22108.1]
GT83
  HI796_22895 [QKM25893.1]
  HI796_10650 [QKM23540.1]
GT104
  HI796_12010 (EarP) [QKM23777.1]
GT119
  HI796_03660 (FtsW) [QKM22273.1]
  HI796_16850 (RodA) [QKM24652.1]
GT121
  HI796_06645 [QKM22826.1]
GT122
  HI796_13860 [QKM24110.1]
PL3
  HI796_04015 [QKM22336.1]
PLnc
  HI796_21895 [QKM25721.1]
CE4
  HI796_07070 (PuuE) [QKM22899.1]
CE4+GH153
  HI796_18350 (PgaB) [QKM26304.1]
CE8
  HI796_17645 [QKM26288.1]
CE11
  HI796_03700 [QKM22281.1]
CBM32
  HI796_18315 [QKM25106.1]
CBM48+GH13
  HI796_18105 (TreZ) [QKM25070.1]
  HI796_18110 (GlgX) [QKM25071.1]
  HI796_18115 (GlgB) [QKM25072.1]
CBM50
  HI796_16820 [QKM24911.1]
  HI796_11975 [QKM23773.1]
  HI796_11250 [QKM23649.1]
  HI796_06935 (LysM) [QKM22878.1]
CBM63
  HI796_13195 [QKM23989.1]

Together, these records describe Ralstonia solanacearum FJAT1452.F50.